Joubert syndrome 39
Mus musculus, Rat Genome Database disease ontology annotations

A Joubert syndrome that has material basis in homozygous or compound heterozygous mutation in the TMEM218 gene on chromosome 11q24.2.

Identifier: DOID:0061342
Synonyms: JBTS39
Parent terms: is a autosomal recessive disease; is a Joubert syndrome
Evidence codes: ISO sequence orthology

Genes annotated directly (1):
- Tmem218 (transmembrane protein 218): ISO from OMIM; ISO from ClinVar PMID:25741868
